Organism: Vaccinium macrocarpon
Source: MapMan bin assignment (PLAZA 5.0)

Protein complex (13):
vmacro03276, vmacro08124, vmacro12083, vmacro16332, vmacro16764, vmacro17575, vmacro16675, vmacro18168, vmacro19201, vmacro08981, vmacro03614, vmacro04100, vmacro04971

Protein (2):
vmacro03192 vmacro14443

Factor (16):
vmacro04765 vmacro05349 vmacro05465 vmacro06352 vmacro08177 vmacro12944 vmacro13529 vmacro14114 vmacro15081 vmacro15217 vmacro15352 vmacro17108 vmacro18612 vmacro21230 vmacro22699 vmacro22832

MapMan bin: Multi-process regulation > SnRK1-kinase regulatory system
Identifier: 27.3
Parent bin: Multi-process regulation
Child terms with annotated genes: Multi-process regulation > SnRK1-kinase regulatory system > SnRK1 protein kinase complex (13); Multi-process regulation > SnRK1-kinase regulatory system > SnRK1-activating protein kinase (GRIK) (2); Multi-process regulation > SnRK1-kinase regulatory system > SnRK1-interacting factor (FLZ) (16)
